D-ribose degradation in Metabacillus litoralis

Class: Carbohydrate metabolism. Proteins placed by automatic annotation (unreviewed entries).

Sub-pathway: D-ribose 5-phosphate from beta-D-ribopyranose
Step 1 of 2: D-ribose pyranase (EC 5.4.99.62). Genes: rbsD (FS935_08770, A0A5C6W241)
  beta-D-ribopyranose = beta-D-ribofuranose [RHEA:25432]
Step 2 of 2: ribokinase (EC 2.7.1.15). Genes: rbsK (A6K24_22880, A0A179SX06), rbsK (A6K24_23525, A0A179SZU4), rbsK (FS935_08765, A0A5C6VZF3)
  D-ribose + ATP = D-ribose 5-phosphate + ADP + H(+) [RHEA:13697]
